Gut microbiome atlas model msp_2015: Phenylalanine, tyrosine and tryptophan biosynthesis
Organism: unclassified Phascolarctobacterium (metagenomic species pangenome msp_2015)
14 reactions.
The model file names no subsystems; reactions are grouped by the subsystem or pathway that their identifiers have in BiGG, VMH, KEGG or MetaCyc, so a group may be only a fragment of its pathway.

1. L-Serine hydro-lyase (adding indoleglycerol-phosphate), EC 4.2.1.20
   L-Serine + indol => H2O + L-Tryptophan  (cytosol)

2. L-Arogenate hydro-lyase (decarboxylating), EC 4.2.1.51, 4.2.1.91
   H+ + Pretyrosine => H2O + CO2 + L-Phenylalanine  (cytosol)

3. L-Aspartate:2-oxoglutarate aminotransferase, EC 2.6.1.57, 2.6.1.78
   Oxaloacetate + Pretyrosine <=> L-Aspartate + Prephenate  (cytosol)

4. Prephenate hydro-lyase (decarboxylating), EC 4.2.1.51, 4.2.1.91
   H+ + Prephenate => H2O + CO2 + Phenylpyruvate  (cytosol)

5. Prephenate:NAD+ oxidoreductase(decarboxylating), EC 1.3.1.12, 1.3.1.43, 1.3.1.52
   NAD + Prephenate => NADH + CO2 + p-hydroxyphenylpyruvate  (cytosol)

6. Phosphoenolpyruvate:D-erythrose-4-phosphate, EC 2.5.1.54, 4.1.2.15
   H2O + Phosphoenolpyruvate + D-Erythrose4-phosphate => Phosphate + H+ + DAHP  (cytosol)

7. 2-Dehydro-3-deoxy-D-arabino-heptonate 7-phosphate phosphate-lyase, EC 4.2.3.4, 4.6.1.3
   DAHP => Phosphate + H+ + 5-Dehydroquinate  (cytosol)

8. 3-Dehydroquinate hydro-lyase, EC 4.2.1.10
   5-Dehydroquinate => H2O + 3-Dehydroshikimate  (cytosol)

9. Shikimate:NADP+ 5-oxidoreductase, EC 1.1.1.25, 1.1.1.282
   NADP + Shikimate <=> NADPH + H+ + 3-Dehydroshikimate  (cytosol)

10. (1S,2R)-1-C-(indol-3-yl)glycerol 3-phosphate, EC 4.1.2.8, 4.2.1.20
   Glyceraldehyde3-phosphate + indol => Indoleglycerol phosphate  (cytosol)

11. ATP:shikimate 3-phosphotransferase, EC 2.7.1.71
   ATP + Shikimate => ADP + 3-phosphoshikimate  (cytosol)

12. Phosphoenolpyruvate:3-phosphoshikimate, EC 2.5.1.19
   Phosphoenolpyruvate + 3-phosphoshikimate <=> Phosphate + H+ + 5-O--1-Carboxyvinyl-3-phosphoshikimate  (cytosol)

13. 5-O-(1-Carboxyvinyl)-3-phosphoshikimate phosphate-lyase, EC 4.2.3.5
   5-O--1-Carboxyvinyl-3-phosphoshikimate => Phosphate + H+ + Chorismate  (cytosol)

14. Chorismate pyruvatemutase, EC 5.4.99.5
   Chorismate => Prephenate  (cytosol)